Inorganic Ion Transport and Metabolism in Alcanivorax jadensis T9
Subsystem of EMBL GEMs Alcanivorax jadensis T9, a genome-scale metabolic model of Alcanivorax jadensis T9. It holds 32 reactions and 27 genes.
The model file names no subsystems; reactions are grouped by the subsystem or pathway that their identifiers have in BiGG, VMH, KEGG or MetaCyc, so a group may be only a fragment of its pathway.

- Arsenate + 2 Reduced glutathione -> Arsenite + Oxidized glutathione + H2O in the cytosol. Arsenate reductase (EC 1.20.4.1), encoded by arsC.
- Calcium [cytosol] + Sodium [periplasm] <-> Sodium [cytosol] + Calcium [periplasm]. Calcium / sodium antiporter (1:1), encoded by T9A_RS06105 or T9A_RS11115.
- H+ [cytosol] + 2 Chloride [periplasm] -> 2 Chloride [cytosol] + H+ [periplasm]. Chloride transport out via proton antiport (2:1) (periplasm), encoded by WP_035248459.1.
- 4 Cu+ + 4 H+ + O2 -> 4 Cu2+ + 2 H2O in the periplasm. Cuprous Oxidase (Cu+1) (EC 1.16.3), encoded by T9A_RS06895.
- Cu2+ [periplasm] -> Cu2+ [cytosol]. Copper transport in via permease (no H+), no gene assigned.
- Reduced FMN + Isethionic acid + O2 -> FMN + Glycolaldehyde + H+ + H2O + Sulfite in the cytosol. FMNH2-dependent monooxygenase (EC 1.14.14.5), no gene assigned.
- ATP [cytosol] + H2O [cytosol] + Fe-enterobactin [periplasm] -> ADP [cytosol] + Fe-enterobactin [cytosol] + H+ [cytosol] + Phosphate [cytosol]. Fe-enterobactin transport via ABC system (periplasm) (EC 3.6.3.34), no gene assigned.
- 2 Fe-enterobactin + Reduced FMN -> 2 Enterochelin + 2 Fe2+ + FMN + 2 H+ in the cytosol. Fe-enterobactin reduction (Fe(III)-unloading), no gene assigned.
- Fe2+ [cytosol] + H+ [periplasm] -> H+ [cytosol] + Fe2+ [periplasm]. Iron (Fe+2) transport out via proton antiport (periplasm), encoded by T9A_RS02025.
- ATP [cytosol] + H2O [cytosol] + Fe2+ [periplasm] -> ADP [cytosol] + Fe2+ [cytosol] + H+ [cytosol] + Phosphate [cytosol]. Iron (II) transport via ABC system (periplasm), encoded by T9A_RS15920.
- 4 Fe2+ + 4 H+ + O2 -> 4 Fe3+ + 2 H2O in the periplasm. Ferroxidase (EC 1.16.3.1), encoded by T9A_RS06895.
- ATP [cytosol] + H2O [cytosol] + Fe3+ [periplasm] -> ADP [cytosol] + Fe3+ [cytosol] + H+ [cytosol] + Phosphate [cytosol]. Iron (III) transport via ABC system (periplasm to cytoplasm) (EC 3.6.3.30), encoded by ettA and T9A_RS06330 and WP_084573406.1.
- Enterochelin [periplasm] + H+ [periplasm] -> H+ [cytosol] + Enterochelin [extracellular space]. Enterochelin transport (secretion periplasm), encoded by T9A_RS15995.
- Magnesium [periplasm] -> Magnesium [cytosol]. Magnesium (+2) transport in via diffusion, encoded by corA.
- ATP [cytosol] + H2O [cytosol] + Magnesium [periplasm] -> ADP [cytosol] + H+ [cytosol] + Magnesium [cytosol] + Phosphate [cytosol]. Magnesium (Mg+2) ABC transporter (ubtake, periplasm) (EC 3.6.3.2), encoded by mgtE or T9A_RS12370.
- Mn2+ [cytosol] + H+ [periplasm] -> H+ [cytosol] + Mn2+ [periplasm]. Manganese (Mn+2) transport out via proton antiport (periplasm), encoded by T9A_RS02025 or T9A_RS06495.
- ATP [cytosol] + H2O [cytosol] + Molybdate [periplasm] -> ADP [cytosol] + H+ [cytosol] + Molybdate [cytosol] + Phosphate [cytosol]. Molybdate transport via ABC system (periplasm) (EC 3.6.3.29), no gene assigned.
- 2 Sodium [cytosol] + 3 H+ [periplasm] -> 3 H+ [cytosol] + 2 Sodium [periplasm]. Sodium proton antiporter (H:NA is 1.5) (periplasm), encoded by nhaB.
- Sodium [cytosol] + H+ [periplasm] -> H+ [cytosol] + Sodium [periplasm]. Sodium transport out via proton antiport (cytoplasm to periplasm), encoded by T9A_RS01065 or T9A_RS01070.
- Ammonium [periplasm] <-> Ammonium [cytosol]. Ammonia reversible transport (periplasm), encoded by WP_035244688.1 (can also be spontaneous).
- O2 [periplasm] <-> O2 [cytosol]. O2 transport via diffusion (periplasm), spontaneous (no gene).
- H+ [periplasm] + Sulfate [periplasm] -> H+ [cytosol] + Sulfate [cytosol]. Sulfate transport in via proton symport (periplasm to cytoplasm), no gene assigned.
- Cadmium [cytosol] + H+ [periplasm] -> H+ [cytosol] + Cadmium [periplasm]. Cadmium (Cd+2) transport out via proton antiport (periplasm), encoded by T9A_RS02025 or T9A_RS06495.
- Cadmium [periplasm] -> Cadmium [cytosol]. Cadmium (+2) transport in via permease (no H+), no gene assigned.
- Co2+ [cytosol] + H+ [periplasm] -> H+ [cytosol] + Co2+ [periplasm]. Cobalt (Co+2) transport out via proton antiport (periplasm), encoded by T9A_RS02025 or T9A_RS06495.
- Co2+ [periplasm] -> Co2+ [cytosol]. Cobalt transport in via permease (no H+), encoded by corA.
- H+ [periplasm] + Potassium [periplasm] -> H+ [cytosol] + Potassium [cytosol]. Potassium transport in via proton symport (periplasm), encoded by trkA or (T9A_RS14410 and trkA).
- Potassium [cytosol] + H+ [periplasm] -> H+ [cytosol] + Potassium [periplasm]. Potassium transport out via proton antiport (periplasm), encoded by T9A_RS01070 or T9A_RS05185 or T9A_RS08810 or T9A_RS12610.
- Nickel [cytosol] + H+ [periplasm] -> H+ [cytosol] + Nickel [periplasm]. Nickle (Ni+2) transport out via proton antiport (periplasm), encoded by T9A_RS02025 or T9A_RS06495.
- Nickel [periplasm] -> Nickel [cytosol]. Nickel (+2) transport in via permease (no H+), encoded by corA.
- Zinc [cytosol] + H+ [periplasm] -> H+ [cytosol] + Zinc [periplasm]. Zinc (Zn+2) transport out via proton antiport (periplasm), encoded by T9A_RS02025 or T9A_RS06495.
- ATP [cytosol] + H2O [cytosol] + Zinc [periplasm] -> ADP [cytosol] + H+ [cytosol] + Phosphate [cytosol] + Zinc [cytosol]. Zinc (Zn+2) transport via ABC system (periplasm) (EC 3.6.3.5), encoded by znuB and znuC and T9A_RS05615.

Genes: arsC, T9A_RS06105, T9A_RS11115, T9A_RS02025, T9A_RS06495, WP_035248459.1, corA, T9A_RS06895, T9A_RS15920, ettA, T9A_RS06330, WP_084573406.1, T9A_RS15995, trkA, T9A_RS14410, T9A_RS01070, T9A_RS05185, T9A_RS08810, T9A_RS12610, mgtE, T9A_RS12370, nhaB, T9A_RS01065, WP_035244688.1, znuB, znuC, T9A_RS05615